Fatty acids biosynthesis in Shouchella clausii DSM 8716

Genome GCF_002250115.1 (Bacilli); 15 of 15 orthologous groups present.

- AccA, Acetyl-CoA carboxylase alpha subunit (COG0825; EC 6.4.1.2): BC8716_RS14045 (WP_094426629.1, 324 aa)
- AccB, Biotin carboxyl carrier protein (COG0511): BC8716_RS15370 (WP_094427060.1, 162 aa)
- AccC, Biotin carboxylase (COG0439; EC 6.3.4.14): BC8716_RS08835 (WP_073304543.1, 371 aa)
- AccD, Acetyl-CoA carboxylase beta subunit (COG0777; EC 6.4.1.2): BC8716_RS14040 (WP_094426627.1, 280 aa)
- FabD, Malonyl CoA-acyl carrier protein transacylase (COG0331; EC 2.3.1.39): BC8716_RS16515 (WP_094427461.1, 317 aa)
- FabH, 3-oxoacyl-[acyl-carrier-protein] synthase III (COG0332; EC 2.3.1.41;EC 2.3.1.180): BC8716_RS11880 (WP_094425940.1, 328 aa), BC8716_RS14935 (WP_094426923.1, 311 aa)
- FabG, 3-oxoacyl-[acyl-carrier-protein] reductase (COG1028; EC 1.1.1.100): BC8716_RS00335 (WP_094423450.1, 260 aa), BC8716_RS00595 (WP_257392275.1, 112 aa), BC8716_RS01085 (WP_094423578.1, 250 aa), BC8716_RS03190 (WP_094423900.1, 281 aa), BC8716_RS03970 (WP_094424036.1, 253 aa), BC8716_RS04530 (WP_094424135.1, 690 aa), BC8716_RS04565 (WP_094424141.1, 263 aa), BC8716_RS04675 (WP_094424159.1, 266 aa), BC8716_RS06560 (WP_179290855.1, 326 aa), BC8716_RS08260 (WP_094424760.1, 303 aa), BC8716_RS08730 (WP_094424921.1, 247 aa), BC8716_RS09320 (WP_094425095.1, 255 aa), BC8716_RS09355 (WP_094425106.1, 257 aa), BC8716_RS09980 (WP_094425316.1, 248 aa), BC8716_RS10540 (WP_157730527.1, 258 aa), BC8716_RS10775 (WP_094425565.1, 303 aa), BC8716_RS12280 (WP_094426064.1, 251 aa), BC8716_RS13745 (WP_094426531.1, 242 aa), BC8716_RS13975 (WP_094426609.1, 250 aa), BC8716_RS16520 (WP_094427463.1, 247 aa), BC8716_RS17065 (WP_094427656.1, 237 aa), BC8716_RS18235 (WP_094428004.1, 263 aa), BC8716_RS21010 (WP_035204447.1, 289 aa), BC8716_RS21485 (WP_094428984.1, 251 aa), BC8716_RS21665 (WP_011246164.1, 249 aa), BC8716_RS21680 (WP_094429009.1, 249 aa), BC8716_RS22655 (WP_257252774.1, 82 aa)
- FabA, 3-hydroxymyristoyl/3-hydroxydecanoyl-[acyl carrier protein] dehydratase (COG0764; EC 4.2.1.59): BC8716_RS08110 (WP_094424704.1, 142 aa)
- FabI, Enoyl-[acyl-carrier-protein] reductase (COG0623; EC 1.3.1.9): BC8716_RS15080 (WP_094426977.1, 259 aa)
- FabB, 3-oxoacyl-[acyl-carrier-protein] synthase (COG0304; EC 2.3.1.41): BC8716_RS14940 (WP_094426925.1, 413 aa)
- PaaJ, Acetyl-CoA acetyltransferase (COG0183; EC 2.3.1.9): BC8716_RS04680 (WP_094424160.1, 379 aa), BC8716_RS07815 (WP_094424630.1, 394 aa), BC8716_RS09335 (WP_094425098.1, 378 aa), BC8716_RS12935 (WP_094426284.1, 392 aa)
- FadB, 3-hydroxyacyl-CoA dehydrogenase (COG1250; EC 1.1.1.35): BC8716_RS07820 (WP_094429196.1, 283 aa), BC8716_RS12930 (WP_094426282.1, 787 aa)
- CaiD, Enoyl-CoA hydratase/carnithine racemase (COG1024; EC 4.2.1.17;EC 4.2.1.149): BC8716_RS07705 (WP_251179572.1, 262 aa), BC8716_RS12930 (WP_094426282.1, 787 aa), BC8716_RS14300 (WP_063609818.1, 256 aa), BC8716_RS19210 (WP_169715971.1, 350 aa), BC8716_RS20880 (WP_094428809.1, 262 aa)
- CaiA, Acyl-CoA dehydrogenase (COG1960; EC 1.3.99.-): BC8716_RS07260 (WP_063608932.1, 351 aa), BC8716_RS07825 (WP_094424632.1, 380 aa), BC8716_RS12940 (WP_094426286.1, 594 aa), BC8716_RS17605 (WP_251179927.1, 383 aa), BC8716_RS20895 (WP_011246350.1, 390 aa)
- AcpP, Acyl carrier protein (COG0236): BC8716_RS16525 (WP_011247143.1, 77 aa), BC8716_RS18505 (WP_094428102.1, 88 aa)
